Sphingolipid metabolism - Apis laboriosa (Himalayan honeybee)
KEGG pathway alab00600
Organism: Apis laboriosa (Himalayan honeybee) (Eukaryotes > Animals > Insects > Hymenoptera)
The steps and any description are KEGG's general ones. This genome's genes are matched to them by orthology.
Class: Metabolism > Lipid metabolism

[Sphingosine biosynthesis (module M00099, complete in this genome)]
Step 1: Palmitoyl-CoA => 3-Dehydrosphinganine. Palmitoyl-CoA + L-Serine <=> 3-Dehydrosphinganine + CoA + CO2 (R01281, EC 2.3.1.50). Catalysed by serine palmitoyltransferase: Spt-I (122716534), lace (122713236).
Step 2: 3-Dehydrosphinganine => Sphinganine. Sphinganine + NADP+ <=> 3-Dehydrosphinganine + NADPH + H+ (R02978, EC 1.1.1.102). Catalysed by 3-dehydrosphinganine reductase: Kdsr (122719319).
Step 3: Sphinganine => Dihydroceramide. Acyl-CoA + Sphinganine <=> CoA + Dihydroceramide (R06517, EC 2.3.1.291). Catalysed by sphingoid base N-palmitoyltransferase: schlank (122719222).
Step 4: Dihydroceramide => N-Acylsphingosine. Dihydroceramide + 2 Ferrocytochrome b5 + Oxygen + 2 H+ <=> N-Acylsphingosine + 2 Ferricytochrome b5 + 2 H2O (R06519, EC 1.14.19.17). Catalysed by sphingolipid 4-desaturase/C4-monooxygenase: ifc (122711752).
Step 5: N-Acylsphingosine => Sphingosine. N-Acylsphingosine + H2O <=> Fatty acid + Sphingosine (R01494, EC 3.5.1.23). Catalysed by alkaline ceramidase: bwa (122715944); neutral ceramidase: CDase (122718584).

[Sphingosine degradation (module M00100, complete in this genome)]
Step 1: Sphingosine => Sphingosine 1-phosphate. Sphingosine + ATP <=> Sphingosine 1-phosphate + ADP (R01926, EC 2.7.1.91). Catalysed by sphingosine kinase: Sk2 (122720493).
Step 2: Sphingosine 1-phosphate => Ethanolamine phosphate. Sphingosine 1-phosphate <=> Ethanolamine phosphate + Hexadecenal (R06516, EC 4.1.2.27). Catalysed by sphinganine-1-phosphate aldolase: Sply (122712882).

[Further reactions]
N-Acylsphingosine => Glucosylceramide. UDP-glucose + N-Acylsphingosine <=> UDP + Glucosylceramide (R01497, EC 2.4.1.80). Catalysed by ceramide glucosyltransferase: GlcT (122718033).
Dihydroceramide => Sphinganine. Dihydroceramide + H2O <=> Fatty acid + Sphinganine (R06518, EC 3.5.1.23). Catalysed by neutral ceramidase: CDase.
Sphinganine => Sphinganine 1-phosphate. ATP + Sphinganine <=> ADP + Sphinganine 1-phosphate (R02976, EC 2.7.1.91). Catalysed by sphingosine kinase: Sk2.
Sphinganine 1-phosphate => Ethanolamine phosphate. Sphinganine 1-phosphate <=> Ethanolamine phosphate + Hexadecanal (R02464, EC 4.1.2.27). Catalysed by sphinganine-1-phosphate aldolase: Sply.
Sphinganine 1-phosphate => Sphinganine. Sphinganine 1-phosphate + H2O <=> Sphinganine + Orthophosphate (R06520, EC 3.1.3.4). Catalysed by phospholipid phosphatase: wun (122713639), 122714207; sphingosine-1-phosphate phosphatase 1: 122719993.
Phytoceramide => Phytosphingosine. Phytoceramide + H2O <=> Fatty acid + Phytosphingosine (R06528, EC 3.5.1.23). Catalysed by neutral ceramidase: CDase.
N-Acylsphingosine => Ceramide 1-phosphate. ATP + N-Acylsphingosine <=> ADP + Ceramide 1-phosphate (R01495, EC 2.7.1.138). Catalysed by ceramide kinase: Cerk (122717987).
Ceramide 1-phosphate => N-Acylsphingosine. Ceramide 1-phosphate + H2O <=> N-Acylsphingosine + Orthophosphate (R06522, EC 3.1.3.4). Catalysed by phospholipid phosphatase: wun, 122714207; sphingosine-1-phosphate phosphatase 1: 122719993.
N-Acylsphingosine => Ceramide phosphoethanolamine. CDP-ethanolamine + N-Acylsphingosine <=> CMP + Ceramide phosphoethanolamine (R01503, EC 2.7.8.48). Catalysed by ceramide phosphoethanolamine synthase: Cpes (122711578).
Sphingomyelin => N-Acylsphingosine. Sphingomyelin + H2O <=> N-Acylsphingosine + Choline phosphate (R02541, EC 3.1.4.12). Catalysed by sphingomyelin phosphodiesterase: 122717541; sphingomyelin phosphodiesterase 2: nSMase (122719350); sphingomyelin phosphodiesterase 4: 122712651.
N-Acylsphingosine <=> Sphingomyelin. N-Acylsphingosine + Phosphatidylcholine <=> Sphingomyelin + 1,2-Diacyl-sn-glycerol (R08969, EC 2.7.8.27). Catalysed by sphingomyelin synthase / ceramide phosphoethanolamine synthase / phosphatidylethanolamine phospholipase C: 122717449.
N-Acylsphingosine => Ceramide phosphoethanolamine. Phosphatidylethanolamine + N-Acylsphingosine <=> Ceramide phosphoethanolamine + 1,2-Diacyl-sn-glycerol (R13541, EC 2.7.8.48). Catalysed by sphingomyelin synthase / ceramide phosphoethanolamine synthase / phosphatidylethanolamine phospholipase C: 122717449.
Sphingosine => N-Acylsphingosine. Acyl-CoA + Sphingosine <=> CoA + N-Acylsphingosine (R01496, EC 2.3.1.291). Catalysed by sphingoid base N-palmitoyltransferase: schlank.
Glucosylceramide => N-Acylsphingosine. Glucosylceramide + H2O <=> D-Glucose + N-Acylsphingosine (R01498, EC 3.2.1.45). Catalysed by glucosylceramidase: 122718770, 122718884.
Gangliotriaosylceramide-II3 sulfate => Lactosylceramide sulfate. Gangliotriaosylceramide-II3 sulfate + H2O <=> Lactosylceramide sulfate + N-Acetyl-D-galactosamine (R12963, EC 3.2.1.52). Catalysed by hexosaminidase: 122713195, Hexo1 (122713478).
Sphingosine 1-phosphate => Sphingosine. Sphingosine 1-phosphate + H2O <=> Sphingosine + Orthophosphate (R06521, EC 3.1.3.4). Catalysed by phospholipid phosphatase: wun, 122714207; sphingosine-1-phosphate phosphatase 1: 122719993.
Globoside => alpha-D-Galactosyl-(1->4)-beta-D-galactosyl-(1->4)-beta-D-glucosyl-(1<->1)-ceramide. alpha-D-Galactosyl-(1->4)-beta-D-galactosyl-(1->4)-beta-D-glucosyl-(1<->1)-ceramide + N-Acetyl-D-galactosamine <=> Globoside + H2O (R04184, EC 3.2.1.52). Catalysed by hexosaminidase: 122713195, Hexo1.
N-Acetyl-D-galactosaminyl-(N-acetylneuraminyl)-D-galactosyl-D-glucosylceramide => GM3. N-Acetyl-D-galactosaminyl-(N-acetylneuraminyl)-D-galactosyl-D-glucosylceramide + H2O <=> GM3 + N-Acetyl-D-galactosamine (R04586, EC 3.2.1.52). Catalysed by hexosaminidase: 122713195, Hexo1.
GA2 => Lactosylceramide. GA2 + H2O <=> Lactosylceramide + N-Acetyl-D-galactosamine (R03492, EC 3.2.1.52). Catalysed by hexosaminidase: 122713195, Hexo1.
D-Glucosylsphingosine => Sphingosine. D-Glucosylsphingosine + H2O <=> D-Glucose + Sphingosine (R13178, EC 3.2.1.45). Catalysed by glucosylceramidase: 122718770, 122718884.

[Other genes on the map]
Sap-r (122719714): prosaposin isoform X1 [K12382]

[Modules complete in this genome]
Sphingosine biosynthesis (M00099)
Sphingosine degradation (M00100)
Ceramide biosynthesis (M00094)
